One subsystem of EMBL GEMs Halomonas elongata HEK1, a genome-scale metabolic model of Halomonas elongata HEK1: 3 reactions and 2 genes.
The model file names no subsystems; reactions are grouped by the subsystem or pathway that their identifiers have in BiGG, VMH, KEGG or MetaCyc, so a group may be only a fragment of its pathway.

1. Allantoin transport in via proton symport
   Allantoin [extracellular space] + H+ [extracellular space] ⇌ Allantoin [cytosol] + H+ [cytosol]
   Genes: WP_013331350.1 or WP_013331351.1

2. Deoxyguanosine kinase, EC 2.7.1.113, 2.7.1.145, 2.7.1.74
   ATP + Deoxyguanosine → ADP + DGMP + H+  (cytosol)

3. Nucleoside diphosphate kinase  ATPIDP, EC 2.7.4.6
   ATP + IDP → ADP + ITP  (cytosol)

Genes: WP_013331350.1, WP_013331351.1

Subsystem: Purine metabolism